L-tryptophan degradation via kynurenine pathway in Daphnia magna

Class: Amino-acid degradation. Proteins placed by automatic annotation (unreviewed entries).

Sub-pathway: L-kynurenine from L-tryptophan
Step 2 of 2: arylformamidase (EC 3.5.1.9). Genes: APZ42_026446 (A0A0P4ZP14)
  N-formyl-L-kynurenine + H2O = L-kynurenine + formate + H(+) [RHEA:13009]
